Organism: Hirondellea gigas. Proteins placed by automatic annotation (unreviewed entries).

Sub-pathway: dimethylallyl diphosphate from isopentenyl diphosphate
Step 1 of 1: isopentenyl-diphosphate Delta-isomerase (EC 5.3.3.2). Genes: A0A2P2I9J6, A0A2R5L127, A0A6A7G8Z8
  isopentenyl diphosphate = dimethylallyl diphosphate [RHEA:23284]

Pathway: dimethylallyl diphosphate biosynthesis (isoprenoid biosynthesis) in Hirondellea gigas.
